Organism: Vibrio azureus NBRC 104587. Proteins placed by automatic annotation (unreviewed entries).

Member: preQ1 synthase (EC 1.7.1.13). Genes: queF (VAZ01S_025_00820, U3A657), queF (VAZ01S_025_00140, U3ANR7)
  7-aminomethyl-7-carbaguanine + 2 NADP(+) = 7-cyano-7-carbaguanine + 2 NADPH + 3 H(+) [RHEA:13409]
Member: tRNA-guanosine(34) preQ1 transglycosylase (EC 2.4.2.29). Genes: tgt (VAZ01S_044_00380, U3AT90)
  7-aminomethyl-7-carbaguanine + guanosine(34) in tRNA = 7-aminomethyl-7-carbaguanosine(34) in tRNA + guanine [RHEA:24104]
Member: S-adenosylmethionine:tRNA ribosyltransferase-isomerase (EC 2.4.99.17). Genes: queA (VAZ01S_044_00390, U3CDP6)
  7-aminomethyl-7-carbaguanosine(34) in tRNA + S-adenosyl-L-methionine = epoxyqueuosine(34) in tRNA + adenine + L-methionine + 2 H(+) [RHEA:32155]
Member: epoxyqueuosine reductase (EC 1.17.99.6). Genes: queG (VAZ01S_063_00450, U3C707)
  epoxyqueuosine(34) in tRNA + AH2 = queuosine(34) in tRNA + A + H2O [RHEA:32159]

Pathway: tRNA-queuosine biosynthesis (trna modification) in Vibrio azureus NBRC 104587.
